Pathway: O-Antigen nucleotide sugar biosynthesis - Snodgrassella alvi
KEGG pathway salv00541
Organism: Snodgrassella alvi (Prokaryotes > Bacteria > Betaproteobacteria > Snodgrassella)
The steps and any description are KEGG's general ones. This genome's genes are matched to them by orthology.
Only part of this genome's gene assignments is listed here.
Class: Metabolism > Glycan biosynthesis and metabolism

## CMP-KDO biosynthesis, ribulose-5P => CMP-KDO (module M00063, complete in this genome)
1. D-Ribulose 5-phosphate <=> D-Arabinose 5-phosphate. D-Arabinose 5-phosphate <=> D-Ribulose 5-phosphate (R01530, EC 5.3.1.13). Catalysed by arabinose-5-phosphate isomerase: SALWKB2_1707.
2. D-Arabinose 5-phosphate => 3-Deoxy-D-manno-octulosonate 8-phosphate. 3-Deoxy-D-manno-octulosonate 8-phosphate + Orthophosphate <=> Phosphoenolpyruvate + D-Arabinose 5-phosphate + H2O (R03254, EC 2.5.1.55). Catalysed by 2-dehydro-3-deoxyphosphooctonate aldolase (KDO 8-P synthase): SALWKB2_1503.
3. 3-Deoxy-D-manno-octulosonate 8-phosphate => 3-Deoxy-D-manno-octulosonate. 3-Deoxy-D-manno-octulosonate 8-phosphate + H2O <=> 3-Deoxy-D-manno-octulosonate + Orthophosphate (R03350, EC 3.1.3.45). Catalysed by 3-deoxy-D-manno-octulosonate 8-phosphate phosphatase (KDO 8-P phosphatase): SALWKB2_1708.
4. 3-Deoxy-D-manno-octulosonate => CMP-3-deoxy-D-manno-octulosonate. CTP + 3-Deoxy-D-manno-octulosonate <=> Diphosphate + CMP-3-deoxy-D-manno-octulosonate (R03351, EC 2.7.7.38). Catalysed by 3-deoxy-manno-octulosonate cytidylyltransferase (CMP-KDO synthetase): SALWKB2_1136.

## dTDP-L-Rha biosynthesis, Glc-1P => dTDP-L-Rha (module M00793, complete in this genome)
1. D-Glucose 1-phosphate => dTDP-glucose. dTTP + D-Glucose 1-phosphate <=> Diphosphate + dTDP-glucose (R02328, EC 2.7.7.24). Catalysed by glucose-1-phosphate thymidylyltransferase: SALWKB2_2123.
2. dTDP-glucose => dTDP-4-oxo-6-deoxy-D-glucose. dTDP-glucose <=> dTDP-4-oxo-6-deoxy-D-glucose + H2O (R06513, EC 4.2.1.46). Catalysed by dTDP-glucose 4,6-dehydratase: SALWKB2_2122.
3. dTDP-4-oxo-6-deoxy-D-glucose <=> dTDP-4-dehydro-beta-L-rhamnose (R06514, EC 5.1.3.13). Catalysed by dTDP-4-dehydrorhamnose 3,5-epimerase: SALWKB2_2124.
4. dTDP-4-dehydro-beta-L-rhamnose => dTDP-L-rhamnose. dTDP-L-rhamnose + NADP+ <=> dTDP-4-dehydro-beta-L-rhamnose + NADPH + H+ (R02777, EC 1.1.1.133). Catalysed by dTDP-4-dehydrorhamnose reductase: SALWKB2_1430.

## GDP-DDmanHep biosynthesis, sedoheptulose-7P => GDP-DDmanHep (module M01028, partly present)
1. Sedoheptulose 7-phosphate <=> D-glycero-alpha-D-manno-Heptose 7-phosphate (R09769, EC 5.3.1.28). Catalysed by D-sedoheptulose 7-phosphate isomerase: SALWKB2_0584.
2. D-glycero-alpha-D-manno-Heptose 7-phosphate => D-glycero-alpha-D-manno-Heptose 1,7-bisphosphate. Reaction R09770.
3. D-glycero-alpha-D-manno-Heptose 1,7-bisphosphate => D-glycero-alpha-D-manno-Heptose 1-phosphate. D-glycero-alpha-D-manno-Heptose 1,7-bisphosphate + H2O <=> D-glycero-alpha-D-manno-Heptose 1-phosphate + Orthophosphate (R09771, EC 3.1.3.83). Catalysed by D-glycero-D-manno-heptose 1,7-bisphosphate phosphatase: D-glycero-D-manno-heptose (SALWKB2_0992).
4. D-glycero-alpha-D-manno-Heptose 1-phosphate => GDP-D-glycero-alpha-D-manno-heptose. Reaction R09772.

## Further reactions
* Sedoheptulose 7-phosphate <=> D-glycero-beta-D-manno-Heptose 7-phosphate (R05645, EC 5.3.1.28). Catalysed by D-sedoheptulose 7-phosphate isomerase: SALWKB2_0584.
* D-glycero-beta-D-manno-Heptose 1,7-bisphosphate => D-glycero-beta-D-manno-Heptose 1-phosphate. D-glycero-beta-D-manno-Heptose 1,7-bisphosphate + H2O <=> D-glycero-beta-D-manno-Heptose 1-phosphate + Orthophosphate (R05647, EC 3.1.3.82). Catalysed by D-glycero-D-manno-heptose 1,7-bisphosphate phosphatase: D-glycero-D-manno-heptose.
* CDP-4-dehydro-6-deoxy-D-glucose => CDP-4-dehydro-3,6-dideoxy-D-glucose. CDP-4-dehydro-3,6-dideoxy-D-glucose + NAD+ + H2O <=> CDP-4-dehydro-6-deoxy-D-glucose + NADH + H+ (R03391, EC 1.17.1.1). Catalysed by CDP-4-dehydro-6-deoxyglucose reductase, E3: SALWKB2_0888.
* CDP-4-dehydro-6-deoxy-D-glucose => CDP-4-dehydro-3,6-dideoxy-D-glucose. CDP-4-dehydro-3,6-dideoxy-D-glucose + NADP+ + H2O <=> CDP-4-dehydro-6-deoxy-D-glucose + NADPH + H+ (R03392, EC 1.17.1.1). Catalysed by CDP-4-dehydro-6-deoxyglucose reductase, E3: SALWKB2_0888.
* D-Glucose 1-phosphate <=> UDP-glucose. UTP + D-Glucose 1-phosphate <=> Diphosphate + UDP-glucose (R00289, EC 2.7.7.9). Catalysed by UTP--glucose-1-phosphate uridylyltransferase: SALWKB2_1762, SALWKB2_1997.
* N-Acetyl-alpha-D-glucosamine 1-phosphate => UDP-N-acetyl-alpha-D-glucosamine. UTP + N-Acetyl-alpha-D-glucosamine 1-phosphate <=> Diphosphate + UDP-N-acetyl-alpha-D-glucosamine (R00416, EC 2.7.7.23). Catalysed by bifunctional UDP-N-acetylglucosamine pyrophosphorylase / glucosamine-1-phosphate N-acetyltransferase: SALWKB2_1957.

## Modules complete in this genome
* CMP-KDO biosynthesis, ribulose-5P => CMP-KDO (M00063)
* dTDP-L-Rha biosynthesis, Glc-1P => dTDP-L-Rha (M00793)
